DNA damage response
Asparagus officinalis, MapMan bin assignment (PLAZA 5.0)

Identifier: 14
Child terms with annotated genes: DNA damage response > DNA damage sensing and signalling (11); DNA damage response > DNA-protein crosslink (DPC) repair (3); DNA damage response > DNA repair polymerase activities (8); DNA damage response > homologous recombination repair (HR) (34); DNA damage response > nonhomologous end-joining (NHEJ) repair (6); DNA damage response > base excision repair (BER) (17); DNA damage response > nucleotide excision repair (NER) (29); DNA damage response > mismatch repair (MMR) (6); DNA damage response > interstrand crosslink (ICL) repair (1); DNA damage response > photoreactivation (2)

DNA damage response > DNA damage sensing and signalling (11):
- evm.TU.AsparagusV1_01.1256.V1.1
- evm.TU.AsparagusV1_04.460.V1.1
- evm.TU.AsparagusV1_05.1169.V1.1
- evm.TU.AsparagusV1_06.1149.V1.1
- evm.TU.AsparagusV1_06.627.V1.1
- evm.TU.AsparagusV1_06.937.V1.1
- evm.TU.AsparagusV1_06.948.V1.1
- evm.TU.AsparagusV1_09.1627.V1.1
- evm.TU.AsparagusV1_09.224.V1.1
- evm.TU.AsparagusV1_10.79.V1.1
- evm.TU.AsparagusV1_Unassigned.1208.V1.1

DNA damage response > DNA-protein crosslink (DPC) repair (3):
- evm.TU.AsparagusV1_03.993.V1.1
- evm.TU.AsparagusV1_05.2527.V1.1
- evm.TU.AsparagusV1_08.3169.V1.1

DNA damage response > DNA repair polymerase activities (8):
evm.TU.AsparagusV1_01.1613.V1.1, evm.TU.AsparagusV1_03.1086.V1.1, evm.TU.AsparagusV1_03.2189.V1.1, evm.TU.AsparagusV1_03.897.V1.1, evm.TU.AsparagusV1_04.1595.V1.1, evm.TU.AsparagusV1_07.1526.V1.1, evm.TU.AsparagusV1_07.843.V1.1, evm.TU.AsparagusV1_08.1829.V1.1

DNA damage response > homologous recombination repair (HR) (34):
- evm.TU.AsparagusV1_08.1813.V1.1
- evm.TU.AsparagusV1_03.251.V1.1
- evm.TU.AsparagusV1_08.743.V1.1
- evm.TU.AsparagusV1_07.3672.V1.1
- evm.TU.AsparagusV1_08.318.V1.1
- evm.TU.AsparagusV1_07.3449.V1.1
- evm.TU.AsparagusV1_08.3111.V1.1
- evm.TU.AsparagusV1_01.208.V1.1
- evm.TU.AsparagusV1_05.1463.V1.1
- evm.TU.AsparagusV1_05.2400.V1.1
- evm.TU.AsparagusV1_02.1650.V1.1
- evm.TU.AsparagusV1_05.492.V1.1
- evm.TU.AsparagusV1_08.2764.V1.1
- evm.TU.AsparagusV1_01.2925.V1.1
- evm.TU.AsparagusV1_07.1985.V1.1
- evm.TU.AsparagusV1_02.193.V1.1
- evm.TU.AsparagusV1_05.2961.V1.1
- evm.TU.AsparagusV1_04.308.V1.1
- evm.TU.AsparagusV1_01.2117.V1.1
- evm.TU.AsparagusV1_08.1191.V1.1
- evm.TU.AsparagusV1_01.3061.V1.1
- evm.TU.AsparagusV1_03.1966.V1.1
- evm.TU.AsparagusV1_04.1171.V1.1
- evm.TU.AsparagusV1_04.154.V1.1
- evm.TU.AsparagusV1_02.385.V1.1
- evm.TU.AsparagusV1_02.1904.V1.1
- evm.TU.AsparagusV1_05.115.V1.1
- evm.TU.AsparagusV1_05.3003.V1.1
- evm.TU.AsparagusV1_01.317.V1.1
- evm.TU.AsparagusV1_08.458.V1.1
- evm.TU.AsparagusV1_02.2045.V1.1
- evm.TU.AsparagusV1_02.1305.V1.1
- evm.TU.AsparagusV1_07.611.V1.1
- evm.TU.AsparagusV1_01.165.V1.1

DNA damage response > nonhomologous end-joining (NHEJ) repair (6):
evm.TU.AsparagusV1_01.1316.V1.1 evm.TU.AsparagusV1_01.47.V1.1 evm.TU.AsparagusV1_03.2858.V1.1 evm.TU.AsparagusV1_04.292.V1.1 evm.TU.AsparagusV1_06.1941.V1.1 evm.TU.AsparagusV1_09.34.V1.1

DNA damage response > base excision repair (BER) (17):
evm.TU.AsparagusV1_01.125.V1.1, evm.TU.AsparagusV1_02.930.V1.1, evm.TU.AsparagusV1_04.2270.V1.1, evm.TU.AsparagusV1_04.3129.V1.1, evm.TU.AsparagusV1_04.66.V1.1, evm.TU.AsparagusV1_04.960.V1.1, evm.TU.AsparagusV1_05.1740.V1.1, evm.TU.AsparagusV1_06.482.V1.1, evm.TU.AsparagusV1_06.958.V1.1, evm.TU.AsparagusV1_08.2972.V1.1, evm.TU.AsparagusV1_08.3017.V1.1, evm.TU.AsparagusV1_08.451.V1.1, evm.TU.AsparagusV1_09.194.V1.1, evm.TU.AsparagusV1_09.473.V1.1, evm.TU.AsparagusV1_09.694.V1.1, evm.TU.AsparagusV1_10.1515.V1.1, evm.TU.AsparagusV1_Unassigned.494.V1.1

DNA damage response > nucleotide excision repair (NER) (29):
- evm.TU.AsparagusV1_01.1317.V1.1
- evm.TU.AsparagusV1_01.3391.V1.1
- evm.TU.AsparagusV1_01.441.V1.1
- evm.TU.AsparagusV1_02.2033.V1.1
- evm.TU.AsparagusV1_02.907.V1.1
- evm.TU.AsparagusV1_03.441.V1.1
- evm.TU.AsparagusV1_04.1296.V1.1
- evm.TU.AsparagusV1_04.2205.V1.1
- evm.TU.AsparagusV1_04.3137.V1.1
- evm.TU.AsparagusV1_04.3394.V1.1
- evm.TU.AsparagusV1_05.1674.V1.1
- evm.TU.AsparagusV1_05.2103.V1.1
- evm.TU.AsparagusV1_06.1669.V1.1
- evm.TU.AsparagusV1_06.1811.V1.1
- evm.TU.AsparagusV1_06.358.V1.1
- evm.TU.AsparagusV1_07.1796.V1.1
- evm.TU.AsparagusV1_07.1800.V1.1
- evm.TU.AsparagusV1_07.3390.V1.1
- evm.TU.AsparagusV1_07.3526.V1.1
- evm.TU.AsparagusV1_07.3745.V1.1
- evm.TU.AsparagusV1_08.2188.V1.1
- evm.TU.AsparagusV1_08.2566.V1.1
- evm.TU.AsparagusV1_08.3438.V1.1
- evm.TU.AsparagusV1_09.1454.V1.1
- evm.TU.AsparagusV1_09.98.V1.1
- evm.TU.AsparagusV1_10.1594.V1.1
- evm.TU.AsparagusV1_10.1725.V1.1
- evm.TU.AsparagusV1_10.570.V1.1
- evm.TU.AsparagusV1_Unassigned.379.V1.1

DNA damage response > mismatch repair (MMR) (6):
- evm.TU.AsparagusV1_01.2213.V1.1
- evm.TU.AsparagusV1_01.898.V1.1
- evm.TU.AsparagusV1_02.2118.V1.1
- evm.TU.AsparagusV1_06.1695.V1.1
- evm.TU.AsparagusV1_08.2283.V1.1
- evm.TU.AsparagusV1_09.303.V1.1

DNA damage response > interstrand crosslink (ICL) repair (1):
evm.TU.AsparagusV1_09.1529.V1.1

DNA damage response > photoreactivation (2):
- evm.TU.AsparagusV1_04.1141.V1.1
- evm.TU.AsparagusV1_06.906.V1.1
